# MDP0000301451 targets (part 2 of 2)

Organism: Malus domestica
Source: PlantRegMap
Method: promoter scan with the factor's binding motif, no further support

Genes with the motif in their promoter, continued:
MDP0000286587 MDP0000286821 MDP0000287127 MDP0000287581 MDP0000287751 MDP0000287907 MDP0000287922 MDP0000288035 MDP0000288088 MDP0000288210 MDP0000288215 MDP0000288350 MDP0000288613 MDP0000288614 MDP0000288646 MDP0000288717 MDP0000288719 MDP0000288897 MDP0000288968 MDP0000289009 MDP0000289351 MDP0000289400 MDP0000289536 MDP0000289663 MDP0000290071
MDP0000290113 MDP0000290620 MDP0000290671 MDP0000290726 MDP0000290727 MDP0000290884 MDP0000290950 MDP0000290970 MDP0000291200 MDP0000291218 MDP0000291300 MDP0000291345 MDP0000291518 MDP0000291986 MDP0000292041 MDP0000292077 MDP0000292108 MDP0000292205 MDP0000292260 MDP0000292270 MDP0000292545 MDP0000292604 MDP0000292667 MDP0000292776 MDP0000292845
MDP0000292892 MDP0000292917 MDP0000293051 MDP0000293052 MDP0000293078 MDP0000293097 MDP0000293156 MDP0000293214 MDP0000293324 MDP0000293347 MDP0000293350 MDP0000293408 MDP0000293815 MDP0000293845 MDP0000293892 MDP0000293971 MDP0000294004 MDP0000294006 MDP0000294096 MDP0000294124 MDP0000294381 MDP0000294396 MDP0000294430 MDP0000294564 MDP0000294706
MDP0000294740 MDP0000294744 MDP0000294796 MDP0000294856 MDP0000294868 MDP0000294967 MDP0000295093 MDP0000295494 MDP0000295790 MDP0000295888 MDP0000295963 MDP0000295971 MDP0000296026 MDP0000296061 MDP0000296089 MDP0000296180 MDP0000296292 MDP0000296496 MDP0000296542 MDP0000296545 MDP0000296565 MDP0000296871 MDP0000296890 MDP0000296964 MDP0000297044
MDP0000297120 MDP0000297154 MDP0000297283 MDP0000297456 MDP0000297521 MDP0000297735 MDP0000297803 MDP0000298062 MDP0000298171 MDP0000298352 MDP0000298514 MDP0000298598 MDP0000298650 MDP0000298785 MDP0000298810 MDP0000299067 MDP0000299182 MDP0000299243 MDP0000299357 MDP0000299484 MDP0000299496 MDP0000299806 MDP0000299944 MDP0000300190 MDP0000300385
MDP0000300393 MDP0000300658 MDP0000300669 MDP0000300728 MDP0000301011 MDP0000301092 MDP0000301254 MDP0000301368 MDP0000301503 MDP0000301610 MDP0000302027 MDP0000302212 MDP0000302216 MDP0000302386 MDP0000302455 MDP0000302481 MDP0000302532 MDP0000302688 MDP0000302855 MDP0000302894 MDP0000302895 MDP0000303078 MDP0000303179 MDP0000303254 MDP0000303268
MDP0000303270 MDP0000303363 MDP0000303420 MDP0000303421 MDP0000303567 MDP0000303579 MDP0000303625 MDP0000303837 MDP0000304104 MDP0000304114 MDP0000304293 MDP0000304346 MDP0000304378 MDP0000304472 MDP0000304516 MDP0000304704 MDP0000304843 MDP0000304966 MDP0000305349 MDP0000305544 MDP0000305785 MDP0000305805 MDP0000305994 MDP0000306017 MDP0000306387
MDP0000306669 MDP0000306710 MDP0000306730 MDP0000306738 MDP0000306827 MDP0000307208 MDP0000307432 MDP0000307833 MDP0000307849 MDP0000307862 MDP0000307917 MDP0000308219 MDP0000308403 MDP0000308491 MDP0000308517 MDP0000308523 MDP0000308678 MDP0000308704 MDP0000308706 MDP0000308922 MDP0000308925 MDP0000309026 MDP0000309095 MDP0000309425 MDP0000309489
MDP0000309512 MDP0000309644 MDP0000309903 MDP0000310109 MDP0000310307 MDP0000310520 MDP0000310542 MDP0000310556 MDP0000310564 MDP0000310650 MDP0000310767 MDP0000310779 MDP0000311280 MDP0000311294 MDP0000311317 MDP0000311330 MDP0000311339 MDP0000311517 MDP0000311815 MDP0000311908 MDP0000311911 MDP0000312014 MDP0000312032 MDP0000312055 MDP0000312433
MDP0000312601 MDP0000312626 MDP0000312975 MDP0000313019 MDP0000313480 MDP0000313716 MDP0000313850 MDP0000314303 MDP0000314407 MDP0000314547 MDP0000314578 MDP0000314685 MDP0000314739 MDP0000314916 MDP0000314927 MDP0000315002 MDP0000315009 MDP0000315021 MDP0000315044 MDP0000316107 MDP0000316122 MDP0000316151 MDP0000316304 MDP0000316334 MDP0000316409
MDP0000316458 MDP0000316680 MDP0000316683 MDP0000317007 MDP0000317063 MDP0000317242 MDP0000317572 MDP0000317620 MDP0000318035 MDP0000318054 MDP0000318279 MDP0000318390 MDP0000318514 MDP0000318662 MDP0000318715 MDP0000319086 MDP0000319111 MDP0000319167 MDP0000319295 MDP0000319349 MDP0000319453 MDP0000319574 MDP0000319711 MDP0000319909 MDP0000319920
MDP0000319956 MDP0000320014 MDP0000320213 MDP0000320310 MDP0000320321 MDP0000320404 MDP0000320406 MDP0000320496 MDP0000320625 MDP0000320690 MDP0000321089 MDP0000321215 MDP0000321249 MDP0000321305 MDP0000321335 MDP0000321461 MDP0000321496 MDP0000321657 MDP0000321728 MDP0000321735 MDP0000321776 MDP0000321945 MDP0000321974 MDP0000322073 MDP0000322244
MDP0000322247 MDP0000322264 MDP0000322282 MDP0000322300 MDP0000322401 MDP0000322439 MDP0000322466 MDP0000322504 MDP0000322632 MDP0000323106 MDP0000323291 MDP0000323359 MDP0000323944 MDP0000324057 MDP0000324058 MDP0000324669 MDP0000324860 MDP0000325574 MDP0000325633 MDP0000326957 MDP0000327855 MDP0000328145 MDP0000328448 MDP0000328933 MDP0000330648
MDP0000331809 MDP0000332114 MDP0000332155 MDP0000333266 MDP0000333294 MDP0000333597 MDP0000334454 MDP0000336276 MDP0000336864 MDP0000336952 MDP0000338651 MDP0000338808 MDP0000341784 MDP0000342033 MDP0000342589 MDP0000342671 MDP0000342934 MDP0000343041 MDP0000343042 MDP0000343228 MDP0000343239 MDP0000343460 MDP0000343648 MDP0000343963 MDP0000344829
MDP0000345018 MDP0000345170 MDP0000347469 MDP0000348003 MDP0000348152 MDP0000348293 MDP0000350586 MDP0000350910 MDP0000351513 MDP0000353911 MDP0000353965 MDP0000354108 MDP0000354133 MDP0000354328 MDP0000354345 MDP0000354347 MDP0000354392 MDP0000354568 MDP0000355128 MDP0000355657 MDP0000356241 MDP0000357005 MDP0000357423 MDP0000357760 MDP0000357871
MDP0000358111 MDP0000358345 MDP0000358396 MDP0000358478 MDP0000358546 MDP0000358625 MDP0000358839 MDP0000359556 MDP0000360720 MDP0000360956 MDP0000361049 MDP0000361051 MDP0000361657 MDP0000364961 MDP0000366981 MDP0000368233 MDP0000369641 MDP0000370012 MDP0000372160 MDP0000372490 MDP0000372629 MDP0000374394 MDP0000374892 MDP0000375992 MDP0000376952
MDP0000378585 MDP0000385217 MDP0000385310 MDP0000385497 MDP0000386314 MDP0000386723 MDP0000386726 MDP0000387137 MDP0000389181 MDP0000389544 MDP0000390650 MDP0000392194 MDP0000394183 MDP0000394917 MDP0000395261 MDP0000395870 MDP0000395942 MDP0000396774 MDP0000397971 MDP0000398639 MDP0000398785 MDP0000399562 MDP0000399704 MDP0000400114 MDP0000400744
MDP0000401049 MDP0000401322 MDP0000402014 MDP0000402183 MDP0000402525 MDP0000403340 MDP0000403438 MDP0000403482 MDP0000404198 MDP0000404832 MDP0000406019 MDP0000406020 MDP0000406536 MDP0000407015 MDP0000408462 MDP0000408791 MDP0000410264 MDP0000411919 MDP0000413382 MDP0000413903 MDP0000414607 MDP0000415728 MDP0000415972 MDP0000417927 MDP0000417929
MDP0000418040 MDP0000418193 MDP0000418263 MDP0000418768 MDP0000419196 MDP0000421116 MDP0000421679 MDP0000421759 MDP0000422652 MDP0000423238 MDP0000424037 MDP0000424218 MDP0000424620 MDP0000425292 MDP0000425449 MDP0000425527 MDP0000426374 MDP0000426442 MDP0000426657 MDP0000427227 MDP0000428233 MDP0000430045 MDP0000431106 MDP0000431572 MDP0000432128
MDP0000436029 MDP0000437276 MDP0000439268 MDP0000439404 MDP0000439897 MDP0000441758 MDP0000441891 MDP0000442105 MDP0000442206 MDP0000442718 MDP0000442914 MDP0000443072 MDP0000443362 MDP0000443439 MDP0000443803 MDP0000443890 MDP0000445374 MDP0000446053 MDP0000446777 MDP0000447111 MDP0000449613 MDP0000449818 MDP0000454459 MDP0000454660 MDP0000454694
MDP0000454719 MDP0000455079 MDP0000456083 MDP0000457093 MDP0000457862 MDP0000459936 MDP0000460073 MDP0000460658 MDP0000461300 MDP0000461691 MDP0000462396 MDP0000462413 MDP0000462669 MDP0000463307 MDP0000463584 MDP0000463758 MDP0000463846 MDP0000464636 MDP0000465335 MDP0000465341 MDP0000465581 MDP0000465928 MDP0000466386 MDP0000466844 MDP0000466875
MDP0000467552 MDP0000468217 MDP0000468278 MDP0000470633 MDP0000470685 MDP0000471250 MDP0000472001 MDP0000472943 MDP0000473154 MDP0000474628 MDP0000474647 MDP0000475069 MDP0000475754 MDP0000477064 MDP0000477540 MDP0000478243 MDP0000478464 MDP0000480546 MDP0000481757 MDP0000482160 MDP0000486575 MDP0000487946 MDP0000490694 MDP0000491511 MDP0000491954
MDP0000492018 MDP0000492221 MDP0000493936 MDP0000494775 MDP0000495673 MDP0000495681 MDP0000495733 MDP0000497148 MDP0000498820 MDP0000499658 MDP0000499662 MDP0000499663 MDP0000500690 MDP0000501051 MDP0000501204 MDP0000502194 MDP0000503489 MDP0000503736 MDP0000505414 MDP0000505481 MDP0000506415 MDP0000506442 MDP0000507639 MDP0000507853 MDP0000508654
MDP0000511675 MDP0000514418 MDP0000516217 MDP0000517097 MDP0000517546 MDP0000517914 MDP0000518155 MDP0000518347 MDP0000518506 MDP0000519630 MDP0000519967 MDP0000520466 MDP0000520489 MDP0000522838 MDP0000523664 MDP0000524742 MDP0000525211 MDP0000525707 MDP0000525794 MDP0000527564 MDP0000528243 MDP0000530864 MDP0000531557 MDP0000532919 MDP0000534893
MDP0000534942 MDP0000535287 MDP0000535412 MDP0000536318 MDP0000536815 MDP0000537155 MDP0000537164 MDP0000537746 MDP0000538042 MDP0000538720 MDP0000540782 MDP0000542350 MDP0000542613 MDP0000543018 MDP0000543784 MDP0000543908 MDP0000544509 MDP0000545042 MDP0000545221 MDP0000548297 MDP0000548560 MDP0000548834 MDP0000549234 MDP0000549344 MDP0000549785
MDP0000550529 MDP0000550915 MDP0000551921 MDP0000552191 MDP0000555585 MDP0000555616 MDP0000556214 MDP0000557670 MDP0000557785 MDP0000560416 MDP0000561662 MDP0000561750 MDP0000563659 MDP0000564318 MDP0000565848 MDP0000566327 MDP0000567118 MDP0000567362 MDP0000568104 MDP0000568623 MDP0000569936 MDP0000570444 MDP0000571638 MDP0000573176 MDP0000573490
MDP0000573542 MDP0000573751 MDP0000574604 MDP0000575784 MDP0000576110 MDP0000576178 MDP0000577111 MDP0000578479 MDP0000578647 MDP0000579628 MDP0000581822 MDP0000584505 MDP0000585464 MDP0000586873 MDP0000587268 MDP0000587576 MDP0000587614 MDP0000588797 MDP0000590954 MDP0000590974 MDP0000590997 MDP0000591037 MDP0000591083 MDP0000592944 MDP0000593683
MDP0000595270 MDP0000596287 MDP0000596289 MDP0000596998 MDP0000597610 MDP0000598431 MDP0000598637 MDP0000598745 MDP0000599080 MDP0000599857 MDP0000600003 MDP0000600111 MDP0000600804 MDP0000601491 MDP0000601974 MDP0000607252 MDP0000607841 MDP0000607943 MDP0000609131 MDP0000610843 MDP0000612592 MDP0000612635 MDP0000613115 MDP0000613486 MDP0000613541
MDP0000614155 MDP0000615109 MDP0000615514 MDP0000617604 MDP0000617984 MDP0000619503 MDP0000620549 MDP0000620797 MDP0000623212 MDP0000623269 MDP0000623542 MDP0000623632 MDP0000623681 MDP0000625066 MDP0000625647 MDP0000626149 MDP0000628465 MDP0000628749 MDP0000631844 MDP0000632148 MDP0000632411 MDP0000632780 MDP0000633090 MDP0000633607 MDP0000634516
MDP0000636971 MDP0000637513 MDP0000638064 MDP0000638113 MDP0000638489 MDP0000641254 MDP0000641449 MDP0000642234 MDP0000642811 MDP0000642866 MDP0000645887 MDP0000648669 MDP0000650707 MDP0000651627 MDP0000651885 MDP0000653526 MDP0000654274 MDP0000654933 MDP0000656152 MDP0000656154 MDP0000656457 MDP0000656961 MDP0000658686 MDP0000659634 MDP0000659979
MDP0000661381 MDP0000661951 MDP0000662095 MDP0000662303 MDP0000663829 MDP0000664576 MDP0000664799 MDP0000665342 MDP0000665604 MDP0000665724 MDP0000665873 MDP0000666817 MDP0000667377 MDP0000667895 MDP0000668141 MDP0000668490 MDP0000669370 MDP0000671190 MDP0000671523 MDP0000673272 MDP0000674537 MDP0000676494 MDP0000676985 MDP0000678218 MDP0000678361
MDP0000679545 MDP0000679786 MDP0000679993 MDP0000680813 MDP0000681106 MDP0000681654 MDP0000682272 MDP0000682962 MDP0000683043 MDP0000685651 MDP0000686137 MDP0000686466 MDP0000686885 MDP0000687064 MDP0000688862 MDP0000690272 MDP0000691731 MDP0000692598 MDP0000694615 MDP0000694848 MDP0000695720 MDP0000696816 MDP0000696850 MDP0000697109 MDP0000699630
MDP0000700154 MDP0000700682 MDP0000701561 MDP0000703982 MDP0000704020 MDP0000704111 MDP0000704520 MDP0000706794 MDP0000707123 MDP0000708034 MDP0000708552 MDP0000710097 MDP0000710999 MDP0000713045 MDP0000713887 MDP0000716149 MDP0000716366 MDP0000716645 MDP0000716991 MDP0000719421 MDP0000719826 MDP0000719836 MDP0000721748 MDP0000722481 MDP0000722954
MDP0000725398 MDP0000726012 MDP0000726516 MDP0000729114 MDP0000729348 MDP0000732220 MDP0000732666 MDP0000734274 MDP0000736387 MDP0000737672 MDP0000739342 MDP0000741679 MDP0000741985 MDP0000742687 MDP0000742957 MDP0000743239 MDP0000743755 MDP0000745312 MDP0000745534 MDP0000746905 MDP0000748668 MDP0000750217 MDP0000752328 MDP0000752882 MDP0000754732
MDP0000754989 MDP0000755889 MDP0000756840 MDP0000756893 MDP0000757637 MDP0000758053 MDP0000758358 MDP0000759530 MDP0000759984 MDP0000761081 MDP0000761936 MDP0000763092 MDP0000765891 MDP0000767560 MDP0000767980 MDP0000768325 MDP0000768821 MDP0000769596 MDP0000769741 MDP0000770853 MDP0000771357 MDP0000771379 MDP0000772737 MDP0000773753 MDP0000774068
MDP0000774959 MDP0000776959 MDP0000778166 MDP0000780347 MDP0000780534 MDP0000780720 MDP0000781533 MDP0000783313 MDP0000783420 MDP0000783676 MDP0000786385 MDP0000786588 MDP0000787382 MDP0000787720 MDP0000789339 MDP0000790356 MDP0000790635 MDP0000791215 MDP0000793454 MDP0000793656 MDP0000794193 MDP0000795432 MDP0000795437 MDP0000796758 MDP0000796985
MDP0000797782 MDP0000797986 MDP0000798964 MDP0000800300 MDP0000800609 MDP0000800924 MDP0000801378 MDP0000802641 MDP0000803116 MDP0000803194 MDP0000803411 MDP0000803873 MDP0000804362 MDP0000805363 MDP0000805790 MDP0000807587 MDP0000807648 MDP0000808281 MDP0000810488 MDP0000810899 MDP0000812209 MDP0000812430 MDP0000812854 MDP0000813091 MDP0000813339
MDP0000815207 MDP0000816012 MDP0000816510 MDP0000817651 MDP0000818220 MDP0000818374 MDP0000820058 MDP0000820494 MDP0000825070 MDP0000825287 MDP0000825701 MDP0000825921 MDP0000826868 MDP0000827256 MDP0000828513 MDP0000828570 MDP0000829665 MDP0000831505 MDP0000832119 MDP0000832599 MDP0000832916 MDP0000833407 MDP0000834915 MDP0000835413 MDP0000836370
MDP0000837411 MDP0000838206 MDP0000839129 MDP0000839311 MDP0000839748 MDP0000840421 MDP0000841516 MDP0000841540 MDP0000841642 MDP0000842151 MDP0000842413 MDP0000843169 MDP0000844514 MDP0000847249 MDP0000847523 MDP0000848416 MDP0000849174 MDP0000849339 MDP0000851569 MDP0000851887 MDP0000852158 MDP0000853391 MDP0000853497 MDP0000853654 MDP0000854142
MDP0000854166 MDP0000855292 MDP0000855748 MDP0000856326 MDP0000856834 MDP0000856911 MDP0000858175 MDP0000861250 MDP0000862901 MDP0000863147 MDP0000863169 MDP0000864046 MDP0000864257 MDP0000864969 MDP0000865078 MDP0000865313 MDP0000867361 MDP0000867915 MDP0000868962 MDP0000869589 MDP0000871042 MDP0000872139 MDP0000872932 MDP0000872940 MDP0000873045
MDP0000874828 MDP0000875642 MDP0000877171 MDP0000878094 MDP0000880306 MDP0000881805 MDP0000881951 MDP0000882147 MDP0000883083 MDP0000885010 MDP0000885047 MDP0000885154 MDP0000886900 MDP0000887474 MDP0000888042 MDP0000888050 MDP0000889818 MDP0000889931 MDP0000889987 MDP0000890508 MDP0000890849 MDP0000892198 MDP0000893289 MDP0000896319 MDP0000898327
MDP0000898597 MDP0000899392 MDP0000899408 MDP0000900067 MDP0000902473 MDP0000902638 MDP0000903083 MDP0000903484 MDP0000904688 MDP0000906471 MDP0000907785 MDP0000908645 MDP0000909081 MDP0000909087 MDP0000909546 MDP0000909962 MDP0000910149 MDP0000911311 MDP0000913030 MDP0000915307 MDP0000915623 MDP0000917158 MDP0000917655 MDP0000917758 MDP0000920052
MDP0000920996 MDP0000921165 MDP0000922388 MDP0000922842 MDP0000923579 MDP0000923640 MDP0000926667 MDP0000927074 MDP0000928127 MDP0000929304 MDP0000930295 MDP0000930868 MDP0000930907 MDP0000933677 MDP0000934607 MDP0000935322 MDP0000936198 MDP0000937142 MDP0000940296 MDP0000940313 MDP0000940835 MDP0000941476 MDP0000943147 MDP0000943446 MDP0000943529
MDP0000946091 MDP0000946443 MDP0000946532 MDP0000946923 MDP0000947420 MDP0000948518 MDP0000949412 MDP0000949591 MDP0000950376 MDP0000950422 MDP0000950843 MDP0000950876 MDP0000951822 MDP0000951901 MDP0000952156
